Organism: Papaver somniferum

Inferred computationally, by protein orthology, from the curated rice pathway; names of forms and residue numbers follow that pathway's proteins.

Steps (the source gives no order):

(1) isochorismate synthase, plastid stroma
Equation: CRSM → isochorismate
Takes place in: plastid stroma
Enzyme or catalyst: LOC113317816, isochorismate synthase activity (EC 5.4.4.2)
Where:
  CRSM = chorismic acid
  isochorismate = isochorismic acid

(2) Phenylalanine ammonia-lyase
Equation: L-Phe → NH3 + trans-cinnamate
Takes place in: cytosol
Enzyme or catalyst: Homologues of phenylalanine ammonia-lyase (LOC_OS04G43760.1), phenylalanine ammonia-lyase activity (EC 4.3.1.24)
Where:
  L-Phe = L-phenylalanine zwitterion
  trans-cinnamate = trans-cinnamic acid
  Homologues of phenylalanine ammonia-lyase (LOC_OS04G43760.1) = any of LOC113310719, LOC113310130, LOC113298633
Follows, from another pathway: aromatic amino acid transferase
Leads on, in another pathway, to: Trans-cinnamate 4-monooxygenase

Participating genes (4): LOC113298633, LOC113310130, LOC113310719, LOC113317816

Pathway: Salicylate biosynthesis
Plant Reactome R-PSO-1119261; GO: salicylic acid biosynthetic process (GO:0009697)

Parent pathway: Secondary metabolism